Siroheme biosynthesis in Natrinema longum

Class: Porphyrin-containing compound metabolism. Proteins placed by automatic annotation (unreviewed entries).

Sub-pathway: sirohydrochlorin from precorrin-2
Step 1 of 1: precorrin-2 dehydrogenase (EC 1.3.1.76). Genes: J0X27_07105 (A0A8A2UCZ8)
  precorrin-2 + NAD(+) = sirohydrochlorin + NADH + 2 H(+) [RHEA:15613]
